Pathway: Diterpenoid biosynthesis - Uncinocarpus reesii
KEGG pathway ure00904
Organism: Uncinocarpus reesii (Eukaryotes > Fungi > Ascomycetes > Eurotiomycetes)
The steps and any description are KEGG's general ones. This genome's genes are matched to them by orthology.
Class: Metabolism > Metabolism of terpenoids and polyketides

[Reactions]
  ent-Kaurene => Kaur-16-en-18-ol. ent-Kaurene + [Reduced NADPH---hemoprotein reductase] + Oxygen <=> Kaur-16-en-18-ol + [Oxidized NADPH---hemoprotein reductase] + H2O (R06291, EC 1.14.14.86). Catalysed by ent-kaurene oxidase: UREG_02869.
  Kaur-16-en-18-ol => Kaur-16-en-18-al. Kaur-16-en-18-ol + [Reduced NADPH---hemoprotein reductase] + Oxygen <=> Kaur-16-en-18-al + [Oxidized NADPH---hemoprotein reductase] + 2 H2O (R06292, EC 1.14.14.86). Catalysed by ent-kaurene oxidase: UREG_02869.
  Kaur-16-en-18-al => Kaur-16-en-18-oic acid. Kaur-16-en-18-al + [Reduced NADPH---hemoprotein reductase] + Oxygen <=> Kaur-16-en-18-oic acid + [Oxidized NADPH---hemoprotein reductase] + H2O (R06293, EC 1.14.14.86). Catalysed by ent-kaurene oxidase: UREG_02869.
